# Secondary metabolism > betaines > glycinebetaine biosynthesis

Organism: Lotus japonicus
Source: MapMan bin assignment (PLAZA 5.0)

Secondary metabolism > betaines > glycinebetaine biosynthesis > choline monooxygenase (1):
Lj4g0020492

Secondary metabolism > betaines > glycinebetaine biosynthesis > betaine-aldehyde dehydrogenase (1):
Lj4g0004071

Identifier: 9.3.1
Parent bin: Secondary metabolism > betaines
Child terms with annotated genes: Secondary metabolism > betaines > glycinebetaine biosynthesis > choline monooxygenase (1); Secondary metabolism > betaines > glycinebetaine biosynthesis > betaine-aldehyde dehydrogenase (1)
